# Lipoarabinomannan (LAM) biosynthesis - Mycobacterium paraintracellulare
KEGG pathway mir00571
Organism: Mycobacterium paraintracellulare (Prokaryotes > Bacteria > Actinomycetota > Mycobacterium)
Derived from the reference map by orthology, which does not show that the pathway is active here.
Class: Metabolism > Glycan biosynthesis and metabolism

[Reactions]
* Tetraacylated phosphatidyl-myo-inositol dimannoside => Tetraacylated phosphatidyl-myo-inositol trimannoside. GDP-D-mannose + Tetraacylated phosphatidyl-myo-inositol dimannoside <=> GDP + Tetraacylated phosphatidyl-myo-inositol trimannoside (R11995, EC 2.4.1.-). Catalysed by alpha-1,6-mannosyltransferase: OCQ_20050.
* beta-D-Mannosylphosphodecaprenol + Triacylated phosphatidyl-myo-inositol tetramannoside => Triacylated phosphatidyl-myo-inositol pentamannoside. beta-D-Mannosylphosphodecaprenol + Triacylated phosphatidyl-myo-inositol tetramannoside <=> Decaprenol phosphate + Triacylated phosphatidyl-myo-inositol pentamannoside (R11997, EC 2.4.1.-). Catalysed by alpha-1,2-mannosyltransferase: OCQ_12120.
* beta-D-Mannosylphosphodecaprenol + Tetraacylated phosphatidyl-myo-inositol tetramannoside => Tetraacylated phosphatidyl-myo-inositol pentamannoside. beta-D-Mannosylphosphodecaprenol + Tetraacylated phosphatidyl-myo-inositol tetramannoside <=> Decaprenol phosphate + Tetraacylated phosphatidyl-myo-inositol pentamannoside (R11998, EC 2.4.1.-). Catalysed by alpha-1,2-mannosyltransferase: OCQ_12120.
* GDP-D-mannose + 1-Phosphatidyl-D-myo-inositol => Phosphatidyl-myo-inositol monomannoside. GDP-D-mannose + 1-Phosphatidyl-D-myo-inositol <=> GDP + Phosphatidyl-myo-inositol monomannoside (R12038, EC 2.4.1.345). Catalysed by phosphatidyl-myo-inositol alpha-mannosyltransferase: OCQ_34380.
* Phosphatidyl-myo-inositol monomannoside => Triacylated phosphatidyl-myo-inositol monomannoside. Acyl-CoA + Phosphatidyl-myo-inositol monomannoside <=> CoA + Triacylated phosphatidyl-myo-inositol monomannoside (R12039, EC 2.3.1.265). Catalysed by phosphatidylinositol dimannoside acyltransferase: OCQ_34390.
* Triacylated phosphatidyl-myo-inositol monomannoside => Triacylated phosphatidyl-myo-inositol dimannoside. GDP-D-mannose + Triacylated phosphatidyl-myo-inositol monomannoside <=> GDP + Triacylated phosphatidyl-myo-inositol dimannoside (R12041, EC 2.4.1.346). Catalysed by phosphatidyl-myo-inositol dimannoside synthase: OCQ_21640.
* Triacylated phosphatidyl-myo-inositol dimannoside => Triacylated phosphatidyl-myo-inositol trimannoside. GDP-D-mannose + Triacylated phosphatidyl-myo-inositol dimannoside <=> GDP + Triacylated phosphatidyl-myo-inositol trimannoside (R11994, EC 2.4.1.-). Catalysed by alpha-1,6-mannosyltransferase: OCQ_20050.
* Phosphatidyl-myo-inositol monomannoside => Phosphatidyl-myo-inositol dimannoside. GDP-D-mannose + Phosphatidyl-myo-inositol monomannoside <=> GDP + Phosphatidyl-myo-inositol dimannoside (R12040, EC 2.4.1.346). Catalysed by phosphatidyl-myo-inositol dimannoside synthase: OCQ_21640.
* Phosphatidyl-myo-inositol dimannoside => Triacylated phosphatidyl-myo-inositol dimannoside. Acyl-CoA + Phosphatidyl-myo-inositol dimannoside <=> CoA + Triacylated phosphatidyl-myo-inositol dimannoside (R12042, EC 2.3.1.265). Catalysed by phosphatidylinositol dimannoside acyltransferase: OCQ_34390.

[Other genes on the map]
* OCQ_30470: hypothetical protein [K14340; EC 2.4.1.-]
* OCQ_48520: hypothetical protein [K14340; EC 2.4.1.-]
* OCQ_21770: hypothetical protein [K14337; EC 2.4.1.-]
* OCQ_32820: hypothetical protein [K14339; EC 2.4.1.-]
* OCQ_21710: hypothetical protein [K13671; EC 2.4.1.-]
* OCQ_02340: embC [K11387; EC 2.4.2.-]
